Organism: Oryza punctata
Source: PlantRegMap
Method: promoter scan with the factor's binding motif, no further support

Genes with the motif in their promoter (261):
EPlOPUG00000000100, EPlOPUG00000000256, EPlOPUG00000000430, EPlOPUG00000000432, EPlOPUG00000000446, EPlOPUG00000000713, EPlOPUG00000000924, EPlOPUG00000001034, EPlOPUG00000001084, EPlOPUG00000001176, EPlOPUG00000001553, EPlOPUG00000002312, EPlOPUG00000002313, EPlOPUG00000002314, EPlOPUG00000002585, EPlOPUG00000002586, EPlOPUG00000002668, EPlOPUG00000002815, EPlOPUG00000002853, EPlOPUG00000002854, EPlOPUG00000002990, EPlOPUG00000003028, EPlOPUG00000003317, EPlOPUG00000003379, EPlOPUG00000003512,
EPlOPUG00000003686, EPlOPUG00000003746, EPlOPUG00000003918, EPlOPUG00000004078, EPlOPUG00000004169, EPlOPUG00000004339, EPlOPUG00000004686, EPlOPUG00000005076, OPUNC01G03200, OPUNC01G04810, OPUNC01G05260, OPUNC01G06810, OPUNC01G07000, OPUNC01G08220, OPUNC01G13520, OPUNC01G16330, OPUNC01G17430, OPUNC01G17690, OPUNC01G19140, OPUNC01G20880, OPUNC01G21160, OPUNC01G22250, OPUNC01G22470, OPUNC01G23440, OPUNC01G23600,
OPUNC01G23620, OPUNC01G26370, OPUNC01G28800, OPUNC01G33280, OPUNC01G33490, OPUNC01G33960, OPUNC01G35760, OPUNC01G35780, OPUNC01G37150, OPUNC01G37340, OPUNC01G37920, OPUNC01G38200, OPUNC01G38990, OPUNC01G43060, OPUNC01G43690, OPUNC02G03660, OPUNC02G03990, OPUNC02G04910, OPUNC02G05490, OPUNC02G06930, OPUNC02G07220, OPUNC02G08710, OPUNC02G09700, OPUNC02G10330, OPUNC02G11870,
OPUNC02G12130, OPUNC02G13960, OPUNC02G16760, OPUNC02G17800, OPUNC02G18600, OPUNC02G21210, OPUNC02G22300, OPUNC02G26610, OPUNC02G29920, OPUNC02G31990, OPUNC02G33250, OPUNC02G34510, OPUNC02G35340, OPUNC03G04980, OPUNC03G05480, OPUNC03G07800, OPUNC03G09570, OPUNC03G15100, OPUNC03G16460, OPUNC03G18040, OPUNC03G18600, OPUNC03G20790, OPUNC03G21490, OPUNC03G24510, OPUNC03G24890,
OPUNC03G27590, OPUNC03G28090, OPUNC03G28650, OPUNC03G29060, OPUNC03G30320, OPUNC03G30340, OPUNC03G30580, OPUNC03G31260, OPUNC03G31270, OPUNC03G34160, OPUNC03G34220, OPUNC03G34580, OPUNC03G35310, OPUNC04G00390, OPUNC04G07710, OPUNC04G11410, OPUNC04G12520, OPUNC04G13480, OPUNC04G15390, OPUNC04G16880, OPUNC04G18830, OPUNC04G19840, OPUNC04G21100, OPUNC04G23020, OPUNC04G23050,
OPUNC04G28540, OPUNC05G00070, OPUNC05G00780, OPUNC05G01220, OPUNC05G01390, OPUNC05G01430, OPUNC05G02190, OPUNC05G07400, OPUNC05G08310, OPUNC05G08540, OPUNC05G08940, OPUNC05G10430, OPUNC05G10440, OPUNC05G10840, OPUNC05G12190, OPUNC05G12330, OPUNC05G12790, OPUNC05G13690, OPUNC05G14540, OPUNC05G16780, OPUNC05G16790, OPUNC05G20180, OPUNC05G22130, OPUNC05G22200, OPUNC05G23500,
OPUNC05G24840, OPUNC05G25100, OPUNC06G00600, OPUNC06G03310, OPUNC06G05510, OPUNC06G10100, OPUNC06G10420, OPUNC06G10780, OPUNC06G10790, OPUNC06G12520, OPUNC06G14030, OPUNC06G15730, OPUNC06G16660, OPUNC06G18410, OPUNC06G22180, OPUNC06G22670, OPUNC06G23240, OPUNC07G00350, OPUNC07G03220, OPUNC07G03250, OPUNC07G04400, OPUNC07G04540, OPUNC07G05510, OPUNC07G11070, OPUNC07G11530,
OPUNC07G11540, OPUNC07G11710, OPUNC07G13220, OPUNC07G13280, OPUNC07G13360, OPUNC07G14770, OPUNC07G16070, OPUNC07G16270, OPUNC07G17470, OPUNC07G19300, OPUNC07G24340, OPUNC07G25160, OPUNC08G01570, OPUNC08G02730, OPUNC08G05240, OPUNC08G07670, OPUNC08G09080, OPUNC08G11230, OPUNC08G11450, OPUNC08G13100, OPUNC08G13290, OPUNC08G16190, OPUNC08G17620, OPUNC08G18870, OPUNC08G18880,
OPUNC08G19870, OPUNC08G21220, OPUNC08G22050, OPUNC09G00620, OPUNC09G02620, OPUNC09G03030, OPUNC09G03360, OPUNC09G03930, OPUNC09G11170, OPUNC09G11670, OPUNC09G14150, OPUNC09G14760, OPUNC09G15110, OPUNC09G17100, OPUNC09G18030, OPUNC09G18040, OPUNC10G00390, OPUNC10G01680, OPUNC10G02670, OPUNC10G04880, OPUNC10G05950, OPUNC10G08050, OPUNC10G08810, OPUNC10G09470, OPUNC10G10670,
OPUNC10G11870, OPUNC10G16100, OPUNC10G16430, OPUNC10G16510, OPUNC11G00890, OPUNC11G02840, OPUNC11G03360, OPUNC11G03420, OPUNC11G04960, OPUNC11G07250, OPUNC11G08440, OPUNC11G08580, OPUNC11G08750, OPUNC11G12770, OPUNC11G12890, OPUNC11G14550, OPUNC11G16800, OPUNC11G17130, OPUNC11G17250, OPUNC11G17420, OPUNC11G17810, OPUNC11G19200, OPUNC12G00370, OPUNC12G00910, OPUNC12G08480,
OPUNC12G09060, OPUNC12G11650, OPUNC12G11680, OPUNC12G11690, OPUNC12G12010, OPUNC12G14740, OPUNC12G14750, OPUNC12G15360, OPUNC12G17800, OPUNC12G18250, OPUNC12G18270

Regulon: OPUNC03G31830 targets
